Cell cycle organisation > mitosis and meiosis > chromosome segregation > kinetochore proteins > kinetochore assembly protein (CENP-C)
Lupinus albus, MapMan bin assignment (PLAZA 5.0)

Identifier: 13.3.2.3.1
Parent bin: Cell cycle organisation > mitosis and meiosis > chromosome segregation > kinetochore proteins

Genes assigned to this bin (2):
- Lalb_Chr15g0078831
- Lalb_Chr24g0395761
